Triacylglycerol biosynthesis in Moraxella pluranimalium

Class: Glycerolipid metabolism. Proteins placed by automatic annotation (unreviewed entries).

Member: diacylglycerol O-acyltransferase (EC 2.3.1.20). Genes: B0680_01720 (A0A1T0CT99)
  an acyl-CoA + a 1,2-diacyl-sn-glycerol = a triacyl-sn-glycerol + CoA [RHEA:10868]
